Pathway: Galactose metabolism - Pseudomyxococcus flavus
KEGG pathway pfly00052
Organism: Pseudomyxococcus flavus (Prokaryotes > Bacteria > Myxococcota > Pseudomyxococcus)
Derived from the reference map by orthology, which does not show that the pathway is active here.
Only part of this genome's gene assignments is listed here.
Class: Metabolism > Carbohydrate metabolism

Reactions:
* alpha-D-Galactose => alpha-D-Galactose 1-phosphate. ATP + alpha-D-Galactose <=> ADP + alpha-D-Galactose 1-phosphate (R01092, EC 2.7.1.6). Catalysed by galactokinase: galK (VZL07_22650).
* D-Tagatose 6-phosphate <=> D-Tagatose 1,6-bisphosphate. D-Tagatose 6-phosphate + ATP <=> D-Tagatose 1,6-bisphosphate + ADP (R03236, EC 2.7.1.11). Catalysed by 6-phosphofructokinase 2: VZL07_26595; ATP-dependent phosphofructokinase / diphosphate-dependent phosphofructokinase: VZL07_08545.
* D-Tagatose 6-phosphate <=> D-Tagatose 1,6-bisphosphate. CTP + D-Tagatose 6-phosphate <=> CDP + D-Tagatose 1,6-bisphosphate (R03237, EC 2.7.1.11). Catalysed by 6-phosphofructokinase 2: VZL07_26595.
* D-Tagatose 6-phosphate <=> D-Tagatose 1,6-bisphosphate. UTP + D-Tagatose 6-phosphate <=> UDP + D-Tagatose 1,6-bisphosphate (R03238, EC 2.7.1.11). Catalysed by 6-phosphofructokinase 2: VZL07_26595.
* D-Tagatose 6-phosphate <=> D-Tagatose 1,6-bisphosphate. ITP + D-Tagatose 6-phosphate <=> IDP + D-Tagatose 1,6-bisphosphate (R03239, EC 2.7.1.11). Catalysed by 6-phosphofructokinase 2: VZL07_26595.
* D-Glucose 1-phosphate <=> UDP-glucose. UTP + D-Glucose 1-phosphate <=> Diphosphate + UDP-glucose (R00289, EC 2.7.7.9). Catalysed by UTP--glucose-1-phosphate uridylyltransferase: galU (VZL07_21225).
* D-Glucose 1-phosphate <=> alpha-D-Glucose 6-phosphate (R00959, EC 5.4.2.2). Catalysed by phosphoglucomutase: pgm (VZL07_00965).
